A KEGG organism pathway
Organism: Desulfolutivibrio sulfodismutans (Prokaryotes > Bacteria > Thermodesulfobacteriota > Desulfolutivibrio)
The steps and any description are KEGG's general ones. This genome's genes are matched to them by orthology.

## Genes
GD606_02400: 5-formyltetrahydrofolate cyclo-ligase [K01934; EC 6.3.3.2]
GD606_05700: aminotransferase class I/II-fold pyridoxal phosphate-dependent enzyme [K00600; EC 2.1.2.1]
GD606_16485: serine hydroxymethyltransferase [K00600; EC 2.1.2.1]
GD606_05385: methionine synthase [K00548; EC 2.1.1.13]

This pathway is Folate transport and metabolism - Desulfolutivibrio sulfodismutans.
KEGG pathway dsd04981
Class: Organismal Systems > Digestive system
